EMBL GEMs Mycobacterium triplex DSM 44626: Amino acids and related molecules
Organism: Mycobacterium triplex DSM 44626
4 reactions and 2 genes.
The model file names no subsystems; reactions are grouped by the subsystem or pathway that their identifiers have in BiGG, VMH, KEGG or MetaCyc, so a group may be only a fragment of its pathway.

reaction | equation | compartment | EC | gene rule | PMID
OCBT_1: Ornithine carbamoyltransferase | Carbamoyl phosphate + L Ornithine <=> L-Citrulline + H+ + Phosphate | cytosol | 2.1.3.3 | - | -
ORNTA_1: Ornithine transaminase | 2-Oxoglutarate + L Ornithine => L-Glutamate + L-Glutamate 5-semialdehyde | cytosol | 2.6.1.13 | WP_036470183.1 | -
METSR_R1: L methionine R oxide reductase  trdrd | Reduced thioredoxin + L methionine R oxide => H2O + L-Methionine + Oxidized thioredoxin | cytosol | - | WP_036467610.1 | -
METSR_R2: L methionine R oxide  H2O2 | Hydrogen peroxide + L-Methionine => H2O + L methionine R oxide | cytosol | - | WP_036467610.1 | -